Lysine biosynthesis - Psychrobacillus sp. AK 1817
KEGG pathway psyh00300
Organism: Psychrobacillus sp. AK 1817 (Prokaryotes > Bacteria > Bacilli > Psychrobacillus)
Derived from the reference map by orthology, which does not show that the pathway is active here.
Class: Metabolism > Amino acid metabolism

## Lysine biosynthesis, acetyl-DAP pathway, aspartate => lysine (module M00525, complete in this genome)
Step 1: L-Aspartate => 4-Phospho-L-aspartate. ATP + L-Aspartate <=> ADP + 4-Phospho-L-aspartate (R00480, EC 2.7.2.4). Catalysed by aspartate kinase: D0S48_06125, D0S48_16795, D0S48_20215.
Step 2: 4-Phospho-L-aspartate => L-Aspartate 4-semialdehyde. L-Aspartate 4-semialdehyde + Orthophosphate + NADP+ <=> 4-Phospho-L-aspartate + NADPH + H+ (R02291, EC 1.2.1.11). Catalysed by aspartate-semialdehyde dehydrogenase: D0S48_05210.
Step 3: L-Aspartate 4-semialdehyde => (2S,4S)-4-Hydroxy-2,3,4,5-tetrahydrodipicolinate. L-Aspartate 4-semialdehyde + Pyruvate <=> (2S,4S)-4-Hydroxy-2,3,4,5-tetrahydrodipicolinate + H2O (R10147, EC 4.3.3.7). Catalysed by 4-hydroxy-tetrahydrodipicolinate synthase: hpaI (D0S48_01915), D0S48_05205.
Step 4: (2S,4S)-4-Hydroxy-2,3,4,5-tetrahydrodipicolinate => 2,3,4,5-Tetrahydrodipicolinate. 2,3,4,5-Tetrahydrodipicolinate + NAD+ + H2O <=> (2S,4S)-4-Hydroxy-2,3,4,5-tetrahydrodipicolinate + NADH + H+ (R04198, EC 1.17.1.8). Catalysed by 4-hydroxy-tetrahydrodipicolinate reductase: D0S48_03580. Alternatively: 2,3,4,5-Tetrahydrodipicolinate + NADP+ + H2O <=> (2S,4S)-4-Hydroxy-2,3,4,5-tetrahydrodipicolinate + NADPH + H+ (R04199, EC 1.17.1.8). Catalysed by 4-hydroxy-tetrahydrodipicolinate reductase: D0S48_03580.
Step 5: 2,3,4,5-Tetrahydrodipicolinate => N-Acetyl-L-2-amino-6-oxopimelate. 2,3,4,5-Tetrahydrodipicolinate + Acetyl-CoA + H2O <=> N-Acetyl-L-2-amino-6-oxopimelate + CoA (R04364, EC 2.3.1.89). Catalysed by tetrahydrodipicolinate N-acetyltransferase: dapD (D0S48_14525).
Step 6: N-Acetyl-L-2-amino-6-oxopimelate => N6-Acetyl-LL-2,6-diaminoheptanedioate. Reaction R04467. No gene is listed for this step.
Step 7: N6-Acetyl-LL-2,6-diaminoheptanedioate <=> LL-2,6-Diaminoheptanedioate. N6-Acetyl-LL-2,6-diaminoheptanedioate + H2O <=> Acetate + LL-2,6-Diaminoheptanedioate (R02733, EC 3.5.1.47). Catalysed by N-acetyldiaminopimelate deacetylase: D0S48_14530.
Step 8: LL-2,6-Diaminoheptanedioate <=> meso-2,6-Diaminoheptanedioate (R02735, EC 5.1.1.7). Catalysed by diaminopimelate epimerase: D0S48_16725.
Step 9: meso-2,6-Diaminoheptanedioate => L-Lysine. meso-2,6-Diaminoheptanedioate <=> L-Lysine + CO2 (R00451, EC 4.1.1.20). Catalysed by diaminopimelate decarboxylase: lysA (D0S48_03880).

## Lysine biosynthesis, succinyl-DAP pathway, aspartate => lysine (module M00016, partly present)
Step 1: L-Aspartate => 4-Phospho-L-aspartate. Reaction R00480 (D0S48_06125, D0S48_16795, D0S48_20215), as in step 1 of module M00525.
Step 2: 4-Phospho-L-aspartate => L-Aspartate 4-semialdehyde. Reaction R02291 (D0S48_05210), as in step 2 of module M00525.
Step 3: L-Aspartate 4-semialdehyde => (2S,4S)-4-Hydroxy-2,3,4,5-tetrahydrodipicolinate. Reaction R10147 (hpaI, D0S48_05205), as in step 3 of module M00525.
Step 4: (2S,4S)-4-Hydroxy-2,3,4,5-tetrahydrodipicolinate => 2,3,4,5-Tetrahydrodipicolinate. Reaction R04198 (D0S48_03580), as in step 4 of module M00525. Alternatively: Reaction R04199 (D0S48_03580), as in step 4 of module M00525.
Step 5: 2,3,4,5-Tetrahydrodipicolinate => N-Succinyl-2-L-amino-6-oxoheptanedioate. Reaction R04365. No gene is listed for this step.
Step 6: N-Succinyl-2-L-amino-6-oxoheptanedioate <=> N-Succinyl-LL-2,6-diaminoheptanedioate. N-Succinyl-LL-2,6-diaminoheptanedioate + 2-Oxoglutarate <=> N-Succinyl-2-L-amino-6-oxoheptanedioate + L-Glutamate (R04475, EC 2.6.1.17). Catalysed by acetylornithine/N-succinyldiaminopimelate aminotransferase: D0S48_08465.
Step 7: N-Succinyl-LL-2,6-diaminoheptanedioate => LL-2,6-Diaminoheptanedioate. N-Succinyl-LL-2,6-diaminoheptanedioate + H2O <=> Succinate + LL-2,6-Diaminoheptanedioate (R02734, EC 3.5.1.18). Catalysed by succinyl-diaminopimelate desuccinylase: D0S48_16875, pepV (D0S48_19355).
Step 8: LL-2,6-Diaminoheptanedioate <=> meso-2,6-Diaminoheptanedioate. Reaction R02735 (D0S48_16725), as in step 8 of module M00525.
Step 9: meso-2,6-Diaminoheptanedioate => L-Lysine. Reaction R00451 (lysA), as in step 9 of module M00525.

## Further reactions
- 2,3,4,5-Tetrahydrodipicolinate <=> LL-2,6-Diaminoheptanedioate. LL-2,6-Diaminoheptanedioate + 2-Oxoglutarate <=> 2,3,4,5-Tetrahydrodipicolinate + L-Glutamate + H2O (R07613, EC 2.6.1.83). Catalysed by LL-diaminopimelate aminotransferase: D0S48_14295.
- meso-2,6-Diaminoheptanedioate => UDP-N-acetylmuramoyl-L-alanyl-gamma-D-glutamyl-meso-2,6-diaminopimelate. ATP + UDP-N-acetylmuramoyl-L-alanyl-D-glutamate + meso-2,6-Diaminoheptanedioate <=> ADP + Orthophosphate + UDP-N-acetylmuramoyl-L-alanyl-gamma-D-glutamyl-meso-2,6-diaminopimelate (R02788, EC 6.3.2.13). Catalysed by UDP-N-acetylmuramoyl-L-alanyl-D-glutamate--2,6-diaminopimelate ligase: D0S48_03085, D0S48_06120, murE (D0S48_12855).
- UDP-N-acetylmuramoyl-L-alanyl-gamma-D-glutamyl-meso-2,6-diaminopimelate => UDP-N-acetylmuramoyl-L-alanyl-D-glutamyl-6-carboxy-L-lysyl-D-alanyl-D-alanine. ATP + UDP-N-acetylmuramoyl-L-alanyl-gamma-D-glutamyl-meso-2,6-diaminopimelate + D-Alanyl-D-alanine <=> ADP + Orthophosphate + UDP-N-acetylmuramoyl-L-alanyl-D-glutamyl-6-carboxy-L-lysyl-D-alanyl-D-alanine (R04617, EC 6.3.2.10). Catalysed by UDP-N-acetylmuramoyl-tripeptide--D-alanyl-D-alanine ligase: D0S48_15190.
- L-Homoserine <=> L-Aspartate 4-semialdehyde. L-Homoserine + NAD+ <=> L-Aspartate 4-semialdehyde + NADH + H+ (R01773, EC 1.1.1.3). Catalysed by homoserine dehydrogenase: D0S48_11300.
- L-Homoserine <=> L-Aspartate 4-semialdehyde. L-Homoserine + NADP+ <=> L-Aspartate 4-semialdehyde + NADPH + H+ (R01775, EC 1.1.1.3). Catalysed by homoserine dehydrogenase: D0S48_11300.

## Modules complete in this genome
- Lysine biosynthesis, DAP aminotransferase pathway, aspartate => lysine (M00527)
- Lysine biosynthesis, acetyl-DAP pathway, aspartate => lysine (M00525)
